# Kif5b
Organism: Mus musculus (translated from human by orthology)
Modification: phosphorylation
Evidence: text mining, prediction, high-throughput screens or automatic expansion of pathway diagrams; not curated as such by hand; the effect may be indirect
Protein name: Kinesin-1 heavy chain

Proteins and sites reported downstream:
Stat3: Tyr704 [Sparser; PMID 25047660]; Tyr705 [Sparser; PMID 25047660]